A KEGG organism pathway
Organism: Devosia rhizosphaerae (Prokaryotes > Bacteria > Alphaproteobacteria > Devosia)
Projected from a reference pathway through KEGG orthologs, so not all of it need apply to this organism.
Only part of this genome's gene assignments is listed here.

Reactions
* Glycerol => sn-Glycerol 3-phosphate. ATP + Glycerol <=> ADP + sn-Glycerol 3-phosphate (R00847, EC 2.7.1.30). Catalysed by glycerol kinase: glpK (QOV41_06340), glpK (QOV41_16985).
* Acyl phosphate + sn-Glycerol 3-phosphate => 1-Acyl-sn-glycerol 3-phosphate. Acyl phosphate + sn-Glycerol 3-phosphate <=> 1-Acyl-sn-glycerol 3-phosphate + Orthophosphate (R12241, EC 2.3.1.275). Catalysed by acyl phosphate:glycerol-3-phosphate acyltransferase: plsY (QOV41_11295).
* Digalactosyl-diacylglycerol => 1,2-Diacyl-3-beta-D-galactosyl-sn-glycerol. Digalactosyl-diacylglycerol + H2O <=> 1,2-Diacyl-3-beta-D-galactosyl-sn-glycerol + D-Galactose (R04470, EC 3.2.1.22). Catalysed by alpha-galactosidase: QOV41_11975.
* Acyl-[acyl-carrier protein] => Acyl phosphate. Acyl-[acyl-carrier protein] + Orthophosphate <=> Acyl phosphate + Acyl-carrier protein (R12240, EC 2.3.1.274). Catalysed by phosphate acyltransferase: plsX (QOV41_13830).

The pathway described above: Glycerolipid metabolism - Devosia rhizosphaerae
KEGG pathway dri00561
Class: Metabolism > Lipid metabolism
